Osmoregulated periplasmic glucan (OPG) biosynthesis in Gluconacetobacter azotocaptans

Class: Glycan metabolism. Proteins placed by automatic annotation (unreviewed entries).

Other members. Genes: HLH34_15540 (A0A7W4PEH2), mdoH (HLH34_15545, A0A7W4PF13)
